5-phospho-alpha-D-ribose 1-diphosphate biosynthesis in Poecilia mexicana

Class: Metabolic intermediate biosynthesis. Proteins placed by automatic annotation (unreviewed entries).

Other members. Genes: ENSPMEG00000009770.1 (A0A3B3YGD6)
